Organism: Candidatus Kurthia intestinigallinarum. Proteins placed by automatic annotation (unreviewed entries).

Sub-pathway: biotin from 7,8-diaminononanoate
Step 2 of 2: biotin synthase (EC 2.8.1.6). Genes: bioB (QI30_15725, A0A433RQD4)
  (4R,5S)-dethiobiotin + (sulfur carrier)-SH + 2 reduced [2Fe-2S]-[ferredoxin] + 2 S-adenosyl-L-methionine = (sulfur carrier)-H + biotin + 2 5'-deoxyadenosine + 2 L-methionine + 2 oxidized [2Fe-2S]-[ferredoxin] [RHEA:22060]

Pathway: biotin biosynthesis (cofactor biosynthesis) in Candidatus Kurthia intestinigallinarum.
